Organism: Solanum lycopersicum
Source: MapMan bin assignment (PLAZA 5.0)

Genes assigned to this bin (4):
- LOC101258470 (glucose-6-phosphate 1-dehydrogenase, chloroplastic)
- LOC101253589 (glucose-6-phosphate 1-dehydrogenase, chloroplastic)
- LOC101249507 (glucose-6-phosphate 1-dehydrogenase, cytoplasmic isoform)
- LOC101258494 (inactive glucose-6-phosphate 1-dehydrogenase 4, chloroplastic)

MapMan bin: Carbohydrate metabolism > oxidative pentose phosphate pathway > oxidative phase > glucose-6-phosphate dehydrogenase
Identifier: 3.9.1.1
Parent bin: Carbohydrate metabolism > oxidative pentose phosphate pathway > oxidative phase
